A KEGG organism pathway
Organism: Marvinbryantia formatexigens (Prokaryotes > Bacteria > Clostridia > Marvinbryantia)
Genes are placed on KEGG's reference pathway by orthology. The organism may not use every step.
Only part of this genome's gene assignments is listed here.

Reaction sequence 1 (genes listed for only part of it):
(1) Uroporphyrinogen III => Precorrin 2. 2 S-Adenosyl-L-methionine + Uroporphyrinogen III <=> 2 S-Adenosyl-L-homocysteine + Precorrin 2 (R03194, EC 2.1.1.107). Catalysed by uroporphyrinogen III methyltransferase / synthase: cobA (NQ534_00950).
(2) Precorrin 2 => Sirohydrochlorin. Reaction R03947.
(3) Sirohydrochlorin => Cobalt-sirohydrochlorin. Sirohydrochlorin + Cobalt ion <=> Cobalt-sirohydrochlorin + 2 H+ (R05807, EC 4.99.1.3). Catalysed by sirohydrochlorin cobaltochelatase: NQ534_00965.
(4) Cobalt-sirohydrochlorin => Cobalt-factor III. Cobalt-sirohydrochlorin + S-Adenosyl-L-methionine <=> Cobalt-factor III + S-Adenosyl-L-homocysteine (R05808, EC 2.1.1.151). Catalysed by precorrin-2/cobalt-factor-2 C20-methyltransferase: cobI (NQ534_01030).
(5) Cobalt-factor III => Cobalt-precorrin 4. S-Adenosyl-L-methionine + Cobalt-factor III + Reduced acceptor <=> S-Adenosyl-L-homocysteine + Cobalt-precorrin 4 + Acceptor (R11580, EC 2.1.1.272). Catalysed by precorrin-3B C17-methyltransferase / cobalt-factor III methyltransferase: cobJ (NQ534_01015).
(6) Cobalt-precorrin 4 => Cobalt-precorrin 5A. Cobalt-precorrin 4 + S-Adenosyl-L-methionine <=> Cobalt-precorrin 5A + S-Adenosyl-L-homocysteine (R05810, EC 2.1.1.271). Catalysed by precorrin-4/cobalt-precorrin-4 C11-methyltransferase: cobM (NQ534_01025).
(7) Cobalt-precorrin 5A => Cobalt-precorrin 5B. Reaction R07772.
(8) Cobalt-precorrin 5B => Cobalt-precorrin 6. Cobalt-precorrin 5B + S-Adenosyl-L-methionine <=> Cobalt-precorrin 6 + S-Adenosyl-L-homocysteine (R07773, EC 2.1.1.195). Catalysed by cobalt-precorrin-5B (C1)-methyltransferase: cbiD (NQ534_01035).
(9) Cobalt-precorrin 6 => Cobalt-dihydro-precorrin 6. Reaction R05812.
(10) Cobalt-dihydro-precorrin 6 => Cobalt-precorrin 7. Reaction R07774.
(11) Cobalt-precorrin 7 => Cobalt-precorrin 8. Reaction R07775.
(12) Cobalt-precorrin 8 <=> Cobyrinate (R05814, EC 5.4.99.60). Catalysed by precorrin-8X/cobalt-precorrin-8 methylmutase: NQ534_00975.
(13) Cobyrinate => Cob(II)yrinate a,c diamide. Reaction R05815.

Reaction sequence 2 (genes listed for only part of it):
(1) L-Glutamate => L-Glutamyl-tRNA(Glu). tRNA(Glu) + L-Glutamate + ATP <=> L-Glutamyl-tRNA(Glu) + Diphosphate + AMP (R05578, EC 6.1.1.17). Catalysed by glutamyl-tRNA synthetase: gltX (NQ534_20165).
(2) L-Glutamyl-tRNA(Glu) => (S)-4-Amino-5-oxopentanoate. Reaction R04109.
(3) (S)-4-Amino-5-oxopentanoate => 5-Aminolevulinate. 5-Aminolevulinate <=> (S)-4-Amino-5-oxopentanoate (R02272, EC 5.4.3.8). Catalysed by glutamate-1-semialdehyde 2,1-aminomutase: hemL (NQ534_00940).
(4) 5-Aminolevulinate => Porphobilinogen. 2 5-Aminolevulinate <=> Porphobilinogen + 2 H2O (R00036, EC 4.2.1.24). Catalysed by porphobilinogen synthase: hemB (NQ534_00945).
(5) Porphobilinogen => Hydroxymethylbilane. 4 Porphobilinogen + H2O <=> Hydroxymethylbilane + 4 Ammonia (R00084, EC 2.5.1.61). Catalysed by hydroxymethylbilane synthase: hemC (NQ534_00955).
(6) Hydroxymethylbilane => Uroporphyrinogen III. Hydroxymethylbilane <=> Uroporphyrinogen III + H2O (R03165, EC 4.2.1.75). Catalysed by uroporphyrinogen III methyltransferase / synthase: cobA.
(7) Uroporphyrinogen III => Coproporphyrinogen III. Reaction R03197.
(8) Coproporphyrinogen III => Protoporphyrinogen IX. Reaction R03220 or R06895.
(9) Protoporphyrinogen IX => Protoporphyrin. Reaction R03222 or R09489 or R12605.
(10) Protoporphyrin => Heme. Reaction R00310.

Further reactions:
Precorrin 2 => Precorrin 3A. S-Adenosyl-L-methionine + Precorrin 2 <=> S-Adenosyl-L-homocysteine + Precorrin 3A + H+ (R03948, EC 2.1.1.130). Catalysed by precorrin-2/cobalt-factor-2 C20-methyltransferase: cobI.
Precorrin 3B => Precorrin 4. S-Adenosyl-L-methionine + Precorrin 3B <=> S-Adenosyl-L-homocysteine + Precorrin 4 (R05180, EC 2.1.1.131). Catalysed by precorrin-3B C17-methyltransferase / cobalt-factor III methyltransferase: cobJ.
Precorrin 4 => Precorrin 5. S-Adenosyl-L-methionine + Precorrin 4 <=> S-Adenosyl-L-homocysteine + Precorrin 5 (R05181, EC 2.1.1.133). Catalysed by precorrin-4/cobalt-precorrin-4 C11-methyltransferase: cobM.
Precorrin 8X <=> Hydrogenobyrinate (R05177, EC 5.4.99.61). Catalysed by precorrin-8X/cobalt-precorrin-8 methylmutase: NQ534_00975.
Adenosyl cobyrinate a,c diamide => Adenosyl cobyrinate hexaamide. Adenosyl cobyrinate a,c diamide + 4 L-Glutamine + 4 ATP + 4 H2O <=> Adenosyl cobyrinate hexaamide + 4 L-Glutamate + 4 Orthophosphate + 4 ADP (R05225, EC 6.3.5.10). Catalysed by adenosylcobyric acid synthase: NQ534_00980.
Adenosyl cobyrinate hexaamide => Adenosyl cobinamide. ATP + Adenosyl cobyrinate hexaamide + (R)-1-Aminopropan-2-ol <=> ADP + Orthophosphate + Adenosyl cobinamide (R07302, EC 6.3.1.10). Catalysed by adenosylcobinamide-phosphate synthase: cbiB (NQ534_01000).
Adenosyl cobyrinate hexaamide => Adenosyl cobinamide phosphate. Adenosyl cobyrinate hexaamide + D-1-Aminopropan-2-ol O-phosphate + ATP <=> Adenosyl cobinamide phosphate + ADP + Orthophosphate (R06529, EC 6.3.1.10). Catalysed by adenosylcobinamide-phosphate synthase: cbiB.
Dimethylbenzimidazole => N1-(5-Phospho-alpha-D-ribosyl)-5,6-dimethylbenzimidazole. Nicotinate D-ribonucleotide + Dimethylbenzimidazole <=> Nicotinate + N1-(5-Phospho-alpha-D-ribosyl)-5,6-dimethylbenzimidazole + H+ (R04148, EC 2.4.2.21). Catalysed by nicotinate-nucleotide--dimethylbenzimidazole phosphoribosyltransferase: cobT (NQ534_20105).
Bilirubin beta-diglucuronide => D-Urobilinogen. Bilirubin beta-diglucuronide + 2 H2O + 3 Reduced acceptor <=> D-Urobilinogen + 2 D-Glucuronate + 3 Acceptor (R04979, EC 3.2.1.31). Catalysed by beta-glucuronidase: uidA (NQ534_08175), uidA (NQ534_09705).
L-Threonine O-3-phosphate => D-1-Aminopropan-2-ol O-phosphate. L-Threonine O-3-phosphate <=> D-1-Aminopropan-2-ol O-phosphate + CO2 (R06530, EC 4.1.1.81). Catalysed by threonine-phosphate decarboxylase: NQ534_00995.

The pathway described above: Porphyrin metabolism - Marvinbryantia formatexigens
KEGG pathway mfor00860
Class: Metabolism > Metabolism of cofactors and vitamins

Porphyrins are a group of chemical compounds with the backbone ring structure consisting of four linked pyrrole units. Metal complexes of porphyrins, as well as those of corrinoids with the one-carbon shorter ring structure, play important biological roles. They include iron-containing heme, magnesium-containing chlorophyll, nickel-containing coenzyme F430 and cobalt-containing cobamide (such as vitamin B12 coenzyme) as shown in this map.
